Organism: Brassica rapa ssp. Pekinensis
Source: ChinesecabbageCyc enzyme list, placed on PMN pathways by enzyme name (computationally predicted pathway/genome database)

Steps:
1. pyruvate + NADH + H+ <=> (S)-lactate + NAD+ (EC 1.1.1.27)
   enzyme: L-lactate dehydrogenase, encoded by BRAA03G048010.3.5C, BRAA01G019390.3.5C
   enzyme: lactate dehydrogenase, encoded by BRAA10G029250.3.5C, BRAA08G012230.3.5C

Genes (4): BRAA03G048010.3.5C, BRAA10G029250.3.5C, BRAA01G019390.3.5C, BRAA08G012230.3.5C

Pathway name: pyruvate fermentation to (S)-lactate

Identifier: PWY-5481
Synonyms: pyruvic acid fermentation to L-lactic acid
Pathway class: Pyruvate Fermentation to Lactate
Evidence in the reference record: computational

Summary (from the reference record of this pathway):
Pyruvate, the final product of glycolysis, is often converted to lactate in the absence of oxygen. The reaction helps the organism alleviate excess of reducing power in the form of NADH. The enzyme catalyzing this reaction, lactate dehydrogenase, is found in most organisms, including both prokaryotes and eukaryotes. Although there is evidence for protein with similarity to lactate dehydrogenase in Arabidopsis, the biochemical activity and biological importance of this enzyme has not been characterized in this species. But, there is evidence that lactose dehydrogenase transcripts are up-regulated in other plant species, such as tomato, under anoxic conditions. An accompanying rise in lactate dehydrogenase activity occurs under these conditions [PMID 9426593]. pyruvate, the final product of glycolysis, is often converted to lactate in the absence of oxygen. The reaction helps the organism alleviate excess of reducing power in the form of NADH. The enzyme catalyzing this reaction, lactate dehydrogenase, is found in most organisms, including both prokaryotes and eukaryotes.
